Organism: Olea europaea var. sylvestris

Inferred computationally, by protein orthology, from the curated rice pathway; names of forms and residue numbers follow that pathway's proteins.

Steps:

Step 1: 2-hydroxyformononetin+NADPH->(-)-vestitone+NADP+
Inputs: 2-hydroxyformononetin + NADPH + H+
Outputs: (-)-vestitone + NADP+
Takes place in: cytosol
Catalyst: Homologues of isoflavone reductase homolog IRL (LOC_OS01G01650.1), 2'-hydroxyisoflavone reductase activity (EC 1.3.1.45)
Where:
  Homologues of isoflavone reductase homolog IRL (LOC_OS01G01650.1) = any of OE9A014405, OE9A006497, OE9A033616, OE9A061236, OE9A020355, OE9A055073

Participating genes (6): OE9A006497, OE9A014405, OE9A020355, OE9A033616, OE9A055073, OE9A061236

These steps make up the pathway: Medicarpin biosynthesis
Plant Reactome R-OES-1119453; GO: flavonoid phytoalexin biosynthetic process (GO:0009716)

Part of: Secondary metabolism